EMBL GEMs Negativicoccus massiliensis AT7: Nucleotide Salvage Pathway
Organism: Negativicoccus massiliensis AT7
80 reactions and 34 genes.
The model file names no subsystems; reactions are grouped by the subsystem or pathway that their identifiers have in BiGG, VMH, KEGG or MetaCyc, so a group may be only a fragment of its pathway.

reaction | equation | compartment | EC | gene rule | PMID
Adenylate kinase | AMP + ATP <-> 2 ADP | cytosol | 2.7.4.3 | WP_024048904.1 | -
Adentylate kinase (GTP) | AMP + GTP <-> ADP + GDP | cytosol | 2.7.4.4 | WP_024048904.1 | -
ADPribose diphosphatase | ADPribose + H2O -> AMP + 2 H+ + Alpha-D-Ribose 5-phosphate | cytosol | 3.6.1.13 | WP_075938864.1 | -
Ap4A synthetase | 2 ATP + H+ -> P1,P4-Bis(5'-adenosyl) tetraphosphate + Diphosphate | cytosol | 2.7.7 | WP_075939471.1 | -
Ap4A hydrolase | P1,P4-Bis(5'-adenosyl) tetraphosphate + H2O -> 2 ADP + 2 H+ | cytosol | 3.6.1.41 | - | -
ATP amine hydrolysis (spontaneous) | ATP + H+ + H2O -> ITP + Ammonium | cytosol | 3.5.4.18 | none (spontaneous) | -
Adentylate kinase (ITP) | AMP + ITP <-> ADP + IDP | cytosol | - | WP_024048904.1 | -
Nucleoside-triphosphatase (ITP) | H2O + ITP -> H+ + IDP + Phosphate | cytosol | 3.6.1.5 | WP_075938726.1 | -
Nucleoside triphosphate pyrophosphorylase (itp) | H2O + ITP -> H+ + IMP + Diphosphate | cytosol | 3.6.1.8 | WP_075939409.1 or WP_083631497.1 | -
Cytosine deaminase | Cytosine + H+ + H2O -> Ammonium + Uracil | cytosol | 3.5.4.1 | WP_075939226.1 | -
Deoxyuridine phosphorylase | Deoxyuridine + Phosphate <-> 2-Deoxy-D-ribose 1-phosphate + Uracil | cytosol | 2.4.2.4 | WP_075938859.1 | -
Purine-nucleoside phosphorylase (Deoxyinosine) | Deoxyinosine + Phosphate <-> 2-Deoxy-D-ribose 1-phosphate + Hypoxanthine | cytosol | 2.4.2.4 | - | -
Thymidine phosphorylase | Phosphate + Thymidine <-> 2-Deoxy-D-ribose 1-phosphate + Thymine | cytosol | 2.4.2.4 | WP_075938859.1 | -
Hypoxanthine phosphoribosyltransferase (Hypoxanthine) | Hypoxanthine + 5-Phospho-alpha-D-ribose 1-diphosphate -> IMP + Diphosphate | cytosol | 2.4.2.8 | WP_075939464.1 | -
Pyrimidine-nucleoside phosphorylase (uracil) | Phosphate + Uridine <-> Alpha-D-Ribose 1-phosphate + Uracil | cytosol | 2.4.2.3 | WP_075938859.1 | -
Uracil phosphoribosyltransferase | 5-Phospho-alpha-D-ribose 1-diphosphate + Uracil -> Diphosphate + UMP | cytosol | 2.4.2.9 | WP_075938956.1 or WP_075939449.1 | -
5'-nucleotidase (UMP) | H2O + UMP -> Phosphate + Uridine | cytosol | 3.1.3.5 | WP_075939556.1 | -
Uridine kinase  ATPUridine | ATP + Uridine -> ADP + H+ + UMP | cytosol | 2.7.1.48 | WP_075938891.1 | -
UMP kinase | ATP + UMP <-> ADP + UDP | cytosol | 2.7.4.4 | WP_024048820.1 or WP_075938631.1 | -
Uridine kinase (GTP:Uridine) | GTP + Uridine -> GDP + H+ + UMP | cytosol | 2.7.1.48 | WP_075938891.1 | -
Cytidylate kinase (CMP) | ATP + CMP <-> ADP + CDP | cytosol | 2.7.4.25 | WP_075938631.1 | -
Nucleoside-diphosphate kinase (ATP:CDP) | ATP + CDP <-> ADP + CTP | cytosol | 2.7.4.6 | WP_024049245.1 | -
Nucleoside-triphosphatase (CTP) | CTP + H2O -> CDP + H+ + Phosphate | cytosol | 3.6.1.5 | WP_075938726.1 | -
Ribonucleoside-diphosphate reductase (CDP) | CDP + Reduced thioredoxin -> DCDP + H2O + Oxidized thioredoxin | cytosol | 1.17.4.1 | WP_075938965.1 | -
Cytidylate kinase (dCMP) | ATP + DCMP <-> ADP + DCDP | cytosol | 2.7.4.25 | WP_075938631.1 | -
Nucleoside-diphosphate kinase (ATP:dCDP) | ATP + DCDP <-> ADP + DCTP | cytosol | 2.7.4.6 | WP_024049245.1 | -
DCTP deaminase | DCTP + H+ + H2O -> DUTP + Ammonium | cytosol | 3.5.4.13 | WP_075938583.1 | -
DUTP diphosphatase | DUTP + H2O -> DUMP + H+ + Diphosphate | cytosol | 3.6.1.23 | WP_034436247.1 or WP_075939698.1 or WP_083631497.1 | -
5'-nucleotidase (dUMP) | DUMP + H2O -> Deoxyuridine + Phosphate | cytosol | 3.1.3.89 | WP_075939198.1 or WP_075939556.1 | -
Deoxyuridine kinase (ATP:Deoxyuridine) | ATP + Deoxyuridine -> ADP + DUMP + H+ | cytosol | 2.7.1.21 | - | -
Thymidylate synthase | DUMP + 5,10-Methylenetetrahydrofolate -> 7,8-Dihydrofolate + DTMP | cytosol | 2.1.1.45 | WP_075939379.1 | -
DTMP kinase | ATP + DTMP <-> ADP + DTDP | cytosol | 2.7.4.9 | WP_075939529.1 | -
Nucleoside-diphosphate kinase (ATP:dTDP) | ATP + DTDP <-> ADP + DTTP | cytosol | 2.7.4.6 | WP_024049245.1 | -
Nucleoside triphosphate pyrophosphorylase (dttp) | DTTP + H2O -> DTMP + H+ + Diphosphate | cytosol | 3.6.1.19 | WP_075939698.1 or WP_083631497.1 | -
5'-nucleotidase (dTMP) | DTMP + H2O -> Phosphate + Thymidine | cytosol | 3.1.3.89 | WP_075939198.1 or WP_075939556.1 | -
Uridylate kinase (dUMP) | ATP + DUMP <-> ADP + DUDP | cytosol | 2.7.4.9 | WP_024048820.1 or WP_075938631.1 | -
Nucleoside-diphosphate kinase (ATP:dUDP) | ATP + DUDP <-> ADP + DUTP | cytosol | 2.7.4.6 | WP_024049245.1 | -
Nucleoside triphosphate pyrophosphorylase (dctp) | DCTP + H2O -> DCMP + H+ + Diphosphate | cytosol | 3.6.1.65 | WP_075939698.1 or WP_083631497.1 | -
5'-nucleotidase (dCMP) | DCMP + H2O -> Deoxycytidine + Phosphate | cytosol | 3.1.3.89 | WP_075939198.1 or WP_075939556.1 | -
Deoxycytidine deaminase | Deoxycytidine + H+ + H2O -> Deoxyuridine + Ammonium | cytosol | 3.5.4.5 | WP_075938794.1 | -
Nucleoside triphosphate pyrophosphorylase (ctp) | CTP + H2O -> CMP + H+ + Diphosphate | cytosol | 3.6.1.8 | WP_083631497.1 | -
Ribonucleoside triphosphate reductase  CTP | CTP + Reduced thioredoxin -> DCTP + H2O + Oxidized thioredoxin | cytosol | 1.17.4.2 | WP_075938965.1 or WP_075939059.1 | -
Diguanylate cyclase | 2 GTP -> 2 Diphosphate + Cyclic diguanosine monophosphate | cytosol | - | WP_024047967.1 or WP_075939029.1 or WP_083631519.1 | -
GTP amine hydrolysis (spontaneous) | GTP + H+ + H2O -> Ammonium + XTP | cytosol | - | none (spontaneous) | -
Nucleoside triphosphate pyrophosphorylase (xtp) | H2O + XTP -> H+ + Diphosphate + Xanthosine 5'-phosphate | cytosol | 3.6.1.66 | WP_075939409.1 | -
5'-nucleotidase (XMP) | H2O + Xanthosine 5'-phosphate -> Phosphate + Xanthosine | cytosol | 3.1.3.5 | WP_075939556.1 | -
Guanine phosphoribosyltransferase | Guanine + 5-Phospho-alpha-D-ribose 1-diphosphate -> GMP + Diphosphate | cytosol | 2.4.2.8 | WP_075939464.1 | -
Guanylate kinase (GMP:ATP) | ATP + GMP <-> ADP + GDP | cytosol | 2.7.4.8 | WP_075938716.1 | -
Linear diguanylate phosphodiesterase | H2O + 5-Phosphoguanylyl(3->5)guanosine -> 2 GMP + H+ | cytosol | - | - | -
Nucleoside-diphosphate kinase (ATP:GDP) | ATP + GDP <-> ADP + GTP | cytosol | 2.7.4.6 | WP_024049245.1 | -
Nucleoside-diphosphate kinase (ATP:UDP) | ATP + UDP <-> ADP + UTP | cytosol | 2.7.4.6 | WP_024049245.1 | -
Nucleoside triphosphate pyrophosphorylase (utp) | H2O + UTP -> H+ + Diphosphate + UMP | cytosol | 3.6.1.8 | WP_083631497.1 | -
Ribonucleoside triphosphate reductase  UTP | Reduced thioredoxin + UTP -> DUTP + H2O + Oxidized thioredoxin | cytosol | 1.17.4.2 | WP_075938965.1 or WP_075939059.1 | -
Nicotinate-nucleotide adenylyltransferase | ATP + H+ + Nicotinate D-ribonucleotide <-> Deamino-NAD+ + Diphosphate | cytosol | 2.7.7.18 | WP_075938707.1 | -
5'-nucleotidase (CMP) | CMP + H2O -> Cytidine + Phosphate | cytosol | 3.1.3.91 | WP_075939556.1 | -
Cytidine deaminase | Cytidine + H+ + H2O -> Ammonium + Uridine | cytosol | 3.5.4.5 | WP_075938794.1 | -
Cytidine kinase (GTP) | Cytidine + GTP -> CMP + GDP + H+ | cytosol | 2.7.1.48 | WP_075938891.1 | -
5'-nucleotidase (AMP) | AMP + H2O -> Adenosine + Phosphate | cytosol | 3.1.3.5 | WP_075939556.1 | -
Adenosine kinase | Adenosine + ATP -> ADP + AMP + H+ | cytosol | 2.7.1.74 | WP_024048904.1 | -
Nucleoside-triphosphatase (GTP) | GTP + H2O -> GDP + H+ + Phosphate | cytosol | 3.6.5.6 | WP_075938726.1 | -
Nucleoside triphosphate pyrophosphorylase (gtp) | GTP + H2O -> GMP + H+ + Diphosphate | cytosol | 3.6.1.8 | WP_075939533.1 or WP_083631497.1 | -
Nucleoside triphosphate pyrophosphorylase (atp) | ATP + H2O -> AMP + H+ + Diphosphate | cytosol | 3.6.1.8 | WP_083631497.1 | -
Ribonucleoside-diphosphate reductase (ADP) | ADP + Reduced thioredoxin -> DADP + H2O + Oxidized thioredoxin | cytosol | 1.17.4.1 | WP_075938965.1 | -
Deoxyadenylate kinase | ATP + DAMP <-> ADP + DADP | cytosol | 2.7.4.3 | WP_024048904.1 or WP_075939664.1 | -
Nucleoside-diphosphate kinase (ATP:dADP) | ATP + DADP <-> ADP + DATP | cytosol | 2.7.4.6 | WP_024049245.1 | -
DATP amine hydrolysis (spontaneous) | DATP + H+ + H2O -> DITP + Ammonium | cytosol | - | none (spontaneous) | -
Nucleoside triphosphate pyrophosphorylase (ditp) | DITP + H2O -> DIMP + H+ + Diphosphate | cytosol | 3.6.1.66 | WP_075939409.1 or WP_083631497.1 | -
5'-nucleotidase (dIMP) | DIMP + H2O -> Deoxyinosine + Phosphate | cytosol | - | WP_075939198.1 | -
Nucleoside triphosphate pyrophosphorylase (datp) | DATP + H2O -> DAMP + H+ + Diphosphate | cytosol | 3.6.1.19 | WP_083631497.1 | -
5'-nucleotidase (dAMP) | DAMP + H2O -> Deoxyadenosine + Phosphate | cytosol | 3.1.3.89 | WP_075939198.1 or WP_075939556.1 | -
Ribonucleoside-diphosphate reductase (GDP) | GDP + Reduced thioredoxin -> DGDP + H2O + Oxidized thioredoxin | cytosol | 1.17.4.1 | WP_075938965.1 | -
Deoxyguanylate kinase (dGMP:ATP) | ATP + DGMP <-> ADP + DGDP | cytosol | 2.7.4.8 | WP_075938716.1 | -
Nucleoside-diphosphate kinase (ATP:dGDP) | ATP + DGDP <-> ADP + DGTP | cytosol | 2.7.4.6 | WP_024049245.1 | -
Nucleoside triphosphate pyrophosphorylase (dgtp) | DGTP + H2O -> DGMP + H+ + Diphosphate | cytosol | 3.6.1.19 | WP_075939533.1 or WP_083631497.1 | -
5'-nucleotidase (dGMP) | DGMP + H2O -> Deoxyguanosine + Phosphate | cytosol | 3.1.3.89 | WP_075939198.1 or WP_075939556.1 | -
Nucleoside triphosphate tripolyhydrolase | DGTP + H2O -> Deoxyguanosine + Inorganic triphosphate | cytosol | 3.1.5.1 | WP_075939063.1 | -
Ribonucleoside-diphosphate reductase (UDP) | Reduced thioredoxin + UDP -> DUDP + H2O + Oxidized thioredoxin | cytosol | 1.17.4.1 | WP_075938965.1 | -
Ribonucleoside triphosphate reductase  ATP | ATP + Reduced thioredoxin -> DATP + H2O + Oxidized thioredoxin | cytosol | 1.17.4.2 | WP_075938965.1 or WP_075939059.1 | -
Ribonucleoside triphosphate reductase  GTP | GTP + Reduced thioredoxin -> DGTP + H2O + Oxidized thioredoxin | cytosol | 1.17.4.2 | WP_075938965.1 or WP_075939059.1 | -
Xanthine phosphoribosyltransferase | 5-Phospho-alpha-D-ribose 1-diphosphate + Xanthine -> Diphosphate + Xanthosine 5'-phosphate | cytosol | 2.4.2.8 | WP_075939224.1 | -

Genes: WP_024048904.1, WP_075938864.1, WP_075939471.1, WP_075939226.1, WP_075938794.1, WP_075938891.1, WP_075938631.1, WP_075939664.1, WP_075938583.1, WP_075938716.1, WP_024047967.1, WP_075939029.1, WP_083631519.1, WP_075939529.1, WP_075938859.1, WP_034436247.1, WP_075939698.1, WP_083631497.1, WP_075939464.1, WP_024049245.1, WP_075938707.1, WP_075939198.1, WP_075939556.1, WP_075938726.1, WP_075939533.1, WP_075939409.1, WP_075939063.1, WP_075938965.1, WP_075939059.1, WP_075939379.1, WP_024048820.1, WP_075938956.1, WP_075939449.1, WP_075939224.1